One subsystem of EMBL GEMs Nitrolancea hollandica Lb, a genome-scale metabolic model of Nitrolancea hollandica Lb: 3 reactions and 2 genes.
The model file names no subsystems; reactions are grouped by the subsystem or pathway that their identifiers have in BiGG, VMH, KEGG or MetaCyc, so a group may be only a fragment of its pathway.

1. Deoxyguanosine kinase, EC 2.7.1.113, 2.7.1.145, 2.7.1.74
   ATP + Deoxyguanosine => ADP + DGMP + H+  (cytosol)

2. Gnnuc, EC 3.2.2.8
   Guanosine + H2O => Guanine + D-Ribose  (cytosol)
   Genes: WP_008475444.1

3. Nucleoside diphosphate kinase  ATPIDP, EC 2.7.4.6
   ATP + IDP => ADP + ITP  (cytosol)
   Genes: WP_008478507.1

Genes: WP_008475444.1, WP_008478507.1

Subsystem: Purine metabolism